EMBL GEMs Listeria booriae FSL A5 0281: Transport, Inner Membrane
Organism: Listeria booriae FSL A5 0281
60 reactions and 27 genes.
The model file names no subsystems; reactions are grouped by the subsystem or pathway that their identifiers have in BiGG, VMH, KEGG or MetaCyc, so a group may be only a fragment of its pathway.

- 2-dodecanoyl-sn-glycerol 3-phosphate [periplasm] => 2-dodecanoyl-sn-glycerol 3-phosphate [cytosol]. 2-Acyl-sn-glycero-3-phosphatidate (n-C12:0) transporter via facilitated diffusion (periplasm), no gene assigned.
- 2-tetradecanoyl-sn-glycerol 3-phosphate [periplasm] => 2-tetradecanoyl-sn-glycerol 3-phosphate [cytosol]. 2-Acyl-sn-glycero-3-phosphatidate (n-C14:0) transporter via facilitated diffusion (periplasm), no gene assigned.
- 2-hexadecanoyl-sn-glycerol 3-phosphate [periplasm] => 2-hexadecanoyl-sn-glycerol 3-phosphate [cytosol]. 2-Acyl-sn-glycero-3-phosphatidate (n-C16:0) transporter via facilitated diffusion (periplasm), no gene assigned.
- 2-hexadec-9-enoyl-sn-glycerol 3-phosphate [periplasm] => 2-hexadec-9-enoyl-sn-glycerol 3-phosphate [cytosol]. 2-Acyl-sn-glycero-3-phosphatidate (n-C16:1) transporter via facilitated diffusion (periplasm), no gene assigned.
- 2-octadecanoyl-sn-glycerol 3-phosphate [periplasm] => 2-octadecanoyl-sn-glycerol 3-phosphate [cytosol]. 2-Acyl-sn-glycero-3-phosphatidate (n-C18:0) transporter via facilitated diffusion (periplasm), no gene assigned.
- 2-octadec-11-enoyl-sn-glycerol 3-phosphate [periplasm] => 2-octadec-11-enoyl-sn-glycerol 3-phosphate [cytosol]. 2-Acyl-sn-glycero-3-phosphatidate (n-C18:1) transporter via facilitated diffusion (periplasm), no gene assigned.
- 2-Acyl-sn-glycero-3-phosphoethanolamine (n-C12:0) [periplasm] => 2-Acyl-sn-glycero-3-phosphoethanolamine (n-C12:0) [cytosol]. 2-Acyl-sn-glycero-3-phosphoethanolamine (n-C12:0) transporter via facilitated diffusion (periplasm), no gene assigned.
- 2-Acyl-sn-glycero-3-phosphoethanolamine (n-C14:0) [periplasm] => 2-Acyl-sn-glycero-3-phosphoethanolamine (n-C14:0) [cytosol]. 2-Acyl-sn-glycero-3-phosphoethanolamine (n-C14:0) transporter via facilitated diffusion (periplasm), no gene assigned.
- 2-Acyl-sn-glycero-3-phosphoethanolamine (n-C14:1) [periplasm] => 2-Acyl-sn-glycero-3-phosphoethanolamine (n-C14:1) [cytosol]. 2-Acyl-sn-glycero-3-phosphoethanolamine (n-C14:1) transporter via facilitated diffusion (periplasm), no gene assigned.
- 2-Acyl-sn-glycero-3-phosphoethanolamine (n-C16:0) [periplasm] => 2-Acyl-sn-glycero-3-phosphoethanolamine (n-C16:0) [cytosol]. 2-Acyl-sn-glycero-3-phosphoethanolamine (n-C16:0) transporter via facilitated diffusion (periplasm), no gene assigned.
- 2-Acyl-sn-glycero-3-phosphoethanolamine (n-C18:0) [periplasm] => 2-Acyl-sn-glycero-3-phosphoethanolamine (n-C18:0) [cytosol]. 2-Acyl-sn-glycero-3-phosphoethanolamine (n-C18:0) transporter via facilitated diffusion (periplasm), no gene assigned.
- 2-Acyl-sn-glycero-3-phosphoethanolamine (n-C18:1) [periplasm] => 2-Acyl-sn-glycero-3-phosphoethanolamine (n-C18:1) [cytosol]. 2-Acyl-sn-glycero-3-phosphoethanolamine (n-C18:1) transporter via facilitated diffusion (periplasm), no gene assigned.
- 2-Acyl-sn-glycero-3-phosphoglycerol (n-C16:0) [periplasm] => 2-Acyl-sn-glycero-3-phosphoglycerol (n-C16:0) [cytosol]. 2-Acyl-sn-glycero-3-phosphoglycerol (n-C16:0) transporter via facilitated diffusion (periplasm), no gene assigned.
- H+ [periplasm] + 3-Oxoadipate [periplasm] <=> H+ [cytosol] + 3-Oxoadipate [cytosol]. 3OXOADPt LPAREN pp RPAREN, no gene assigned.
- H+ [periplasm] + 4-Hydroxyphenylacetate [periplasm] => H+ [cytosol] + 4-Hydroxyphenylacetate [cytosol]. 4 hydroxyphenylacetate transport in via proton symport periplasm, encoded by EP57_RS04950 [WP_036084716_1].
- Adenosine [periplasm] + H+ [periplasm] <=> Adenosine [cytosol] + H+ [cytosol]. Adenosine transport in via proton symport (periplasm), encoded by EP57_RS13565 [WP_036087526_1].
- ATP [cytosol] + H2O [cytosol] + D-Alanyl-D-alanine [periplasm] => ADP [cytosol] + D-Alanyl-D-alanine [cytosol] + H+ [cytosol] + Phosphate [cytosol]. D-alanyl-D-alanine (DalaDala) transport via ABC system (periplasm), no gene assigned.
- Allantoin [periplasm] + H+ [periplasm] <=> Allantoin [cytosol] + H+ [cytosol]. Allantoin transport in via proton symport (periplasm), encoded by EP57_RS15860 [WP_052167730_1].
- L-Arabinose [cytosol] + H+ [periplasm] => H+ [cytosol] + L-Arabinose [periplasm]. L-arabinose transport via proton antiport (periplasm), encoded by WP_052167493.1.
- Phosphoenolpyruvate [cytosol] + L-Ascorbate [periplasm] => L-ascorbate-6-phosphate [cytosol] + Pyruvate [cytosol]. L-ascorbate transport via PEP:Pyr PTS (periplasm), no gene assigned.
- H+ [periplasm] + Butanol [periplasm] <=> H+ [cytosol] + Butanol [cytosol]. Butanol transport via proton symport (periplasm), no gene assigned.
- ATP [cytosol] + H2O [cytosol] + Calcium [periplasm] => ADP [cytosol] + Calcium [cytosol] + H+ [cytosol] + Phosphate [cytosol]. Calcium transport via ABC system (periplasm) (EC 3.6.3.8), encoded by EP57_RS09985 [WP_036086353_1].
- Phosphoenolpyruvate [cytosol] + Cellobiose [extracellular space] => Pyruvate [cytosol] + 6pgg c [cytosol]. Cellobiose transport via PEPPyr PTS, encoded by (EP57_RS10450 [WP_036058844_1] and EP57_RS01135 [WP_036083361_1] and ptsP [WP_036086518_1]) or (EP57_RS10450 [WP_036058844_1] and EP57_RS01135 [WP_036083361_1] and EP57_RS01665 [WP_036083588_1] and ptsP [WP_036086518_1] and EP57_RS12200 [WP_036087109_1]).
- L-Carnitine [periplasm] + H+ [periplasm] <=> L-Carnitine [cytosol] + H+ [cytosol]. L-carnitine outward transport (H+ antiport), no gene assigned.
- ATP [cytosol] + L-Cysteine [cytosol] + H2O [cytosol] => ADP [cytosol] + H+ [cytosol] + Phosphate [cytosol] + L-Cysteine [periplasm]. L-cysteine export via ABC system (cytoplasm to periplasm) (EC 3.6.3.21), encoded by cydD [WP_036083732_1] and cydC [WP_036083734_1].
- L-Cysteine [cytosol] => L-Cysteine [periplasm]. L-cysteine export via facilitated transport, encoded by EP57_RS02480 [WP_036083905_1].
- Cytidine [periplasm] + H+ [periplasm] <=> Cytidine [cytosol] + H+ [cytosol]. Cytidine transport in via proton symport (periplasm), encoded by EP57_RS13565 [WP_036087526_1].
- H+ [periplasm] + D Arabinose [cytosol] => H+ [cytosol] + D Arabinose [periplasm]. D-arabinose transport via proton antiport (periplasm), encoded by ccpA [WP_036087723_1] or WP_052167493.1.
- Formaldehyde [periplasm] <=> Formaldehyde [cytosol]. Formaldehyde transport via diffusion (periplasm), spontaneous (no gene).
- 4-Aminobutanoate [cytosol] + L-Glutamate [periplasm] <=> L-Glutamate [cytosol] + 4-Aminobutanoate [periplasm]. 4-aminobutyrate/glutamate antiport (periplasm), encoded by gadC [WP_036082987_1].
- H2O [periplasm] <=> H2O [cytosol]. H2O transport via diffusion (periplasm), encoded by EP57_RS05355 [WP_036084834_1] (can also be spontaneous).
- H+ [periplasm] + Inosine [periplasm] <=> H+ [cytosol] + Inosine [cytosol]. Inosine transport in via proton symport (periplasm), encoded by EP57_RS13565 [WP_036087526_1].
- L-alanine-L-glutamate [periplasm] + H+ [periplasm] => L-alanine-L-glutamate [cytosol] + H+ [cytosol]. L-alanyl-L-glutamate transport in via proton symport (periplasm), encoded by WP_036087028.1.
- Lactose [cytosol] + H+ [periplasm] => H+ [cytosol] + Lactose [periplasm]. Lactose transport via proton aniport (periplasm), encoded by WP_052167493.1.
- H+ [periplasm] + L-Lysine [periplasm] => H+ [cytosol] + L-Lysine [cytosol]. L-lysine transport in via proton symport (periplasm), encoded by EP57_RS09410 [WP_036086065_1].
- ATP [cytosol] + H2O [cytosol] + 1,2-didodecanoyl-sn-glycerol 3-phosphate [cytosol] => ADP [cytosol] + H+ [cytosol] + Phosphate [cytosol] + 1,2-didodecanoyl-sn-glycerol 3-phosphate [periplasm]. Phosphatidate transport via ABC system (n-C12:0, periplasm), encoded by EP57_RS10050 [WP_036086372_1].
- ATP [cytosol] + H2O [cytosol] + 1,2-ditetradecanoyl-sn-glycerol 3-phosphate [cytosol] => ADP [cytosol] + H+ [cytosol] + Phosphate [cytosol] + 1,2-ditetradecanoyl-sn-glycerol 3-phosphate [periplasm]. Phosphatidate transport via ABC system (n-C14:0, periplasm), encoded by EP57_RS10050 [WP_036086372_1].
- ATP [cytosol] + H2O [cytosol] + 1,2-dihexadecanoyl-sn-glycerol 3-phosphate [cytosol] => ADP [cytosol] + H+ [cytosol] + Phosphate [cytosol] + 1,2-dihexadecanoyl-sn-glycerol 3-phosphate [periplasm]. Phosphatidate transport via ABC system (n-C16:0, periplasm), encoded by EP57_RS10050 [WP_036086372_1].
- ATP [cytosol] + H2O [cytosol] + 1,2-dihexadec-9-enoyl-sn-glycerol 3-phosphate [cytosol] => ADP [cytosol] + H+ [cytosol] + Phosphate [cytosol] + 1,2-dihexadec-9-enoyl-sn-glycerol 3-phosphate [periplasm]. Phosphatidate transport via ABC system (n-C16:1, periplasm), encoded by EP57_RS10050 [WP_036086372_1].
- ATP [cytosol] + H2O [cytosol] + 1,2-dioctadecanoyl-sn-glycerol 3-phosphate [cytosol] => ADP [cytosol] + H+ [cytosol] + Phosphate [cytosol] + 1,2-dioctadecanoyl-sn-glycerol 3-phosphate [periplasm]. Phosphatidate transport via ABC system (n-C18:0, periplasm), encoded by EP57_RS10050 [WP_036086372_1].
- ATP [cytosol] + H2O [cytosol] + 1,2-dioctadec-11-enoyl-sn-glycerol 3-phosphate [cytosol] => ADP [cytosol] + H+ [cytosol] + Phosphate [cytosol] + 1,2-dioctadec-11-enoyl-sn-glycerol 3-phosphate [periplasm]. Phosphatidate transport via ABC system (n-C18:1, periplasm), encoded by EP57_RS10050 [WP_036086372_1].
- ATP [cytosol] + H2O [cytosol] + Phosphatidylethanolamine (didodecanoyl, n-C12:0) [cytosol] => ADP [cytosol] + H+ [cytosol] + Phosphate [cytosol] + Phosphatidylethanolamine (didodecanoyl, n-C12:0) [periplasm]. Phosphatidylethanolamine transport via ABC system (n-C12:0, periplasm), encoded by EP57_RS03180 [WP_036084186_1] or EP57_RS10050 [WP_036086372_1].
- ATP [cytosol] + H2O [cytosol] + Phosphatidylethanolamine (ditetradecanoyl, n-C14:0) [cytosol] => ADP [cytosol] + H+ [cytosol] + Phosphate [cytosol] + Phosphatidylethanolamine (ditetradecanoyl, n-C14:0) [periplasm]. Phosphatidylethanolamine transport via ABC system (n-C14:0, periplasm), encoded by EP57_RS10050 [WP_036086372_1].
- ATP [cytosol] + H2O [cytosol] + Phosphatidylethanolamine (ditetradec-7-enoyl, n-C14:1) [cytosol] => ADP [cytosol] + H+ [cytosol] + Phosphate [cytosol] + Phosphatidylethanolamine (ditetradec-7-enoyl, n-C14:1) [periplasm]. Phosphatidylethanolamine transport via ABC system (n-C14:1, periplasm), encoded by EP57_RS10050 [WP_036086372_1].
- ATP [cytosol] + H2O [cytosol] + Phosphatidylethanolamine (dihexadecanoyl, n-C16:0) [cytosol] => ADP [cytosol] + H+ [cytosol] + Phosphate [cytosol] + Phosphatidylethanolamine (dihexadecanoyl, n-C16:0) [periplasm]. Phosphatidylethanolamine transport via ABC system (n-C16:0, periplasm), encoded by EP57_RS03180 [WP_036084186_1] or EP57_RS10050 [WP_036086372_1].
- ATP [cytosol] + H2O [cytosol] + Phosphatidylethanolamine (dioctadecanoyl, n-C18:0) [cytosol] => ADP [cytosol] + H+ [cytosol] + Phosphate [cytosol] + Phosphatidylethanolamine (dioctadecanoyl, n-C18:0) [periplasm]. Phosphatidylethanolamine transport via ABC system (n-C18:0, periplasm), encoded by EP57_RS03180 [WP_036084186_1] or EP57_RS10050 [WP_036086372_1].
- ATP [cytosol] + H2O [cytosol] + Phosphatidylethanolamine (dioctadec-11-enoyl, n-C18:1) [cytosol] => ADP [cytosol] + H+ [cytosol] + Phosphate [cytosol] + Phosphatidylethanolamine (dioctadec-11-enoyl, n-C18:1) [periplasm]. Phosphatidylethanolamine transport via ABC system (n-C18:1, periplasm), encoded by EP57_RS03180 [WP_036084186_1] or EP57_RS10050 [WP_036086372_1].
- ATP [cytosol] + H2O [cytosol] + Phosphatidylglycerophosphate (dihexadecanoyl, n-C16:0) [cytosol] => ADP [cytosol] + H+ [cytosol] + Phosphate [cytosol] + Phosphatidylglycerophosphate (dihexadecanoyl, n-C16:0) [periplasm]. Phosphatidylglycerophosphate transport via ABC system (n-C16:0, periplasm), encoded by EP57_RS03180 [WP_036084186_1] or EP57_RS10050 [WP_036086372_1].
- ATP [cytosol] + H2O [cytosol] + Protoheme [cytosol] => ADP [cytosol] + H+ [cytosol] + Phosphate [cytosol] + Protoheme [periplasm]. Protoheme transport via ABC system (periplasm) (EC 3.6.3.41), encoded by tgt [WP_036087883_1] and secDF [WP_036087886_1] and yajC [WP_052167707_1].
- H+ [periplasm] + Putrescine [periplasm] => H+ [cytosol] + Putrescine [cytosol]. Putrescine transport in via proton symport, encoded by EP57_RS01510 [WP_036083538_1].
- Phosphoenolpyruvate [cytosol] + Salicin [periplasm] => Pyruvate [cytosol] + Salicin 6-phosphate [cytosol]. Salicin transport via PEPPyr  periplasm, no gene assigned.
- Spermidine [cytosol] + H+ [periplasm] => H+ [cytosol] + Spermidine [periplasm]. Spermidine transport out via proton antiport (periplasm), encoded by EP57_RS10170 [WP_036086414_1].
- H+ [periplasm] + Thymidine [periplasm] <=> H+ [cytosol] + Thymidine [cytosol]. Thymidine transport in via proton symport (periplasm), encoded by EP57_RS13565 [WP_036087526_1].
- H+ [periplasm] + Uridine [periplasm] <=> H+ [cytosol] + Uridine [cytosol]. Uridine transport in via proton symport (periplasm), encoded by EP57_RS13565 [WP_036087526_1].
- H+ [periplasm] + Xanthosine [periplasm] <=> H+ [cytosol] + Xanthosine [cytosol]. Xanthosine transport via proton symport (periplasm), encoded by EP57_RS13565 [WP_036087526_1].
- H+ [periplasm] + D-Xylose [periplasm] => H+ [cytosol] + D-Xylose [cytosol]. D-xylose transport in via proton symport (periplasm), encoded by EP57_RS01945 [WP_036083710_1].
- ATP [cytosol] + Reduced glutathione [cytosol] + H2O [cytosol] => ADP [cytosol] + H+ [cytosol] + Phosphate [cytosol] + Reduced glutathione [periplasm]. Glutathione export via ABC system (cytoplasm to periplasm), encoded by EP57_RS07170 [WP_036085494_1] or (cydD [WP_036083732_1] and cydC [WP_036083734_1]).
- ATP [cytosol] + H2O [cytosol] + Reduced glutathione [periplasm] => ADP [cytosol] + Reduced glutathione [cytosol] + H+ [cytosol] + Phosphate [cytosol]. Reduced glutathione via ABC system (periplasm), no gene assigned.
- H+ [periplasm] + Melibiose [periplasm] => H+ [cytosol] + Melibiose [cytosol]. Melibiose transport in via symport (periplasm), no gene assigned.
- Melibiose [cytosol] + H+ [periplasm] => H+ [cytosol] + Melibiose [periplasm]. Melibiose transport in via antiport (periplasm), encoded by WP_052167493.1.